One subsystem of EMBL GEMs Parapedobacter luteus DSM 22899, a genome-scale metabolic model of Parapedobacter luteus DSM 22899: 20 reactions and 27 genes.
The model file names no subsystems; reactions are grouped by the subsystem or pathway that their identifiers have in BiGG, VMH, KEGG or MetaCyc, so a group may be only a fragment of its pathway.

1. Alcohol dehydrogenase (ethanol, NADP), EC 1.1.1.1, 1.1.1.184, 1.1.1.2
   Ethanol + Nicotinamide adenine dinucleotide phosphate <-> Acetaldehyde + H+ + Nicotinamide adenine dinucleotide phosphate - reduced  (cytosol)
   Genes: WP_079716535.1 or WP_079717382.1

2. Enolase, EC 4.2.1.11
   D-Glycerate 2-phosphate <-> H2O + Phosphoenolpyruvate  (cytosol)
   Genes: WP_079717821.1

3. Pyruvate kinase, EC 2.7.1.40
   ADP + H+ + Phosphoenolpyruvate -> ATP + Pyruvate  (cytosol)
   Genes: WP_079717150.1 or WP_079717152.1

4. Glucose-1-phosphatase, EC 3.1.3.10
   D-Glucose 1-phosphate + H2O -> D-Glucose + Phosphate  (periplasm)
   Genes: WP_079717722.1

5. Hexokinase (D-glucose:ATP), EC 2.7.1.2
   ATP + D-Glucose -> ADP + D-Glucose 6-phosphate + H+  (cytosol)
   Genes: WP_079716046.1 or WP_079717575.1

6. Glucose-6-phosphate isomerase, EC 5.3.1.9
   D-Glucose 6-phosphate <-> D-Fructose 6-phosphate  (cytosol)
   Genes: WP_079715193.1

7. Fructose 6-phosphate aldolase, EC 4.1.2
   D-Fructose 6-phosphate <-> Dihydroxyacetone + Glyceraldehyde 3-phosphate  (cytosol)

8. Fructose-bisphosphate aldolase, EC 4.1.2.13
   D-Fructose 1,6-bisphosphate <-> Dihydroxyacetone phosphate + Glyceraldehyde 3-phosphate  (cytosol)
   Genes: WP_079718273.1

9. Triose-phosphate isomerase, EC 5.3.1.1
   Dihydroxyacetone phosphate <-> Glyceraldehyde 3-phosphate  (cytosol)
   Genes: WP_079715664.1 or WP_079716222.1

10. Glyceraldehyde-3-phosphate dehydrogenase, EC 1.2.1.59
   Glyceraldehyde 3-phosphate + Nicotinamide adenine dinucleotide + Phosphate <-> 3-Phospho-D-glyceroyl phosphate + H+ + Nicotinamide adenine dinucleotide - reduced  (cytosol)
   Genes: WP_079715815.1 or WP_079718546.1

11. Phosphoglycerate kinase, EC 2.7.2.3
   3-Phospho-D-glycerate + ATP <-> 3-Phospho-D-glyceroyl phosphate + ADP  (cytosol)
   Genes: WP_079716222.1

12. Phosphofructokinase, EC 2.7.1.11
   ATP + D-Fructose 6-phosphate -> ADP + D-Fructose 1,6-bisphosphate + H+  (cytosol)
   Genes: WP_079717219.1 or WP_079718544.1

13. Fructose-bisphosphatase, EC 3.1.3.11
   D-Fructose 1,6-bisphosphate + H2O -> D-Fructose 6-phosphate + Phosphate  (cytosol)
   Genes: WP_079716975.1

14. PEPCK re, EC 4.1.1.32
   GTP + Oxaloacetate -> CO2 + GDP + Phosphoenolpyruvate  (cytosol)
   Genes: WP_079715660.1

15. Phosphoglycerate mutase, EC 5.4.2.12
   D-Glycerate 2-phosphate <-> 3-Phospho-D-glycerate  (cytosol)
   Genes: WP_079715710.1 or WP_079716672.1 or WP_079718305.1

16. 1,4-alpha-glucan branching enzyme (glycogen -> bglycogen), EC 2.4.1.18
   Glycogen -> Branching glycogen  (cytosol)
   Genes: WP_079717720.1

17. Glycogen debranching enzyme (bglycogen -> glycogen), EC 2.4.1.18
   Branching glycogen -> Glycogen  (cytosol)
   Genes: WP_079717339.1

18. Glycogen phosphorylase
   Glycogen + Phosphate -> D-Glucose 1-phosphate  (cytosol)
   Genes: WP_079717720.1 or WP_079717862.1

19. Glucose-1-phosphate adenylyltransferase, EC 2.7.7.27
   ATP + D-Glucose 1-phosphate + H+ -> ADPglucose + Diphosphate  (cytosol)
   Genes: WP_079717722.1

20. Glycogen synthase (ADPGlc), EC 2.4.1.21
   ADPglucose -> ADP + Glycogen + H+  (cytosol)
   Genes: WP_079715277.1 or WP_079717721.1 or WP_079718031.1

Genes: WP_079716535.1, WP_079717382.1, WP_079717821.1, WP_079718273.1, WP_079716975.1, WP_079717722.1, WP_079715815.1, WP_079718546.1, WP_079717720.1, WP_079717862.1, WP_079715277.1, WP_079717721.1, WP_079718031.1, WP_079717339.1, WP_079716046.1, WP_079717575.1, WP_079715660.1, WP_079717219.1, WP_079718544.1, WP_079715193.1, WP_079716222.1, WP_079715710.1, WP_079716672.1, WP_079718305.1, WP_079717150.1, WP_079717152.1, WP_079715664.1

Subsystem: Glycolysis / Gluconeogenesis